Selenocysteinyl-tRNA(Sec) biosynthesis in Amphibacillus xylanus NBRC 15112

Class: Aminoacyl-tRNA biosynthesis. Proteins placed by automatic annotation (unreviewed entries).

Sub-pathway: L-seryl-tRNA(Sec) from L-serine and tRNA(Sec)
Step 1 of 1: serine--tRNA ligase (EC 6.1.1.11). Genes: serS (AXY_00120, K0IUX0)
  tRNA(Sec) + L-serine + ATP = L-seryl-tRNA(Sec) + AMP + diphosphate + H(+) [RHEA:42580]
  tRNA(Ser) + L-serine + ATP = L-seryl-tRNA(Ser) + AMP + diphosphate + H(+) [RHEA:12292]
